EMBL GEMs Acholeplasma oculi, a genome-scale metabolic model of Acholeplasma oculi: subsystems with one or two reactions
The model file names no subsystems; reactions are grouped by the subsystem or pathway that their identifiers have in BiGG, VMH, KEGG or MetaCyc, so a group may be only a fragment of its pathway.

- FMN + H2O → Phosphate + Riboflavin in the cytosol. ACP1 FMN (EC 3.1.3.2), encoded by WP_045749339.1.
Subsystem: Riboflavin metabolism

- Acyl carrier protein + H2O → Apoprotein + H+ + Pantetheine 4'-phosphate in the cytosol. [acyl-carrier-protein] phosphodiesterase (EC 3.1.4.14), no gene assigned.
Subsystem: Vitamins & Cofactor Biosynthesis

- DAMP + DATP ⇌ 2 DADP in the cytosol. Adenylate kinase (d form), encoded by WP_045749836.1.
Subsystem: Nucleotides

- 5-Amino-1-(5-Phospho-D-ribosyl)imidazole-4-carboxamide + ATP + Formate → ADP + 5-Formamido-1-(5-phospho-D-ribosyl)imidazole-4-carboxamide + Phosphate in the cytosol. AICART2 (EC 6.3.4.23), no gene assigned.
Subsystem: Purine metabolism

- 5-amino-1-(5-phospho-D-ribosyl)imidazole + CO2 ⇌ 5-amino-1-(5-phospho-D-ribosyl)imidazole-4-carboxylate + H+ in the cytosol. Phosphoribosylaminoimidazole carboxylase (EC 4.1.1.21), no gene assigned.
Subsystem: IMP Biosynthesis

- H2O + NAD+ + Indole 3 acetaldehyde → 2 H+ + NADH + Indole 3 acetate in the cytosol. Aldehyde dehydrogenase (indole-3-acetaldehyde, NAD) (EC 1.2.1.3), encoded by WP_045748989.1.
- 2-Oxoglutarate + L-Tryptophan ⇌ L-Glutamate + Indolepyruvate in the cytosol. Tryptophan transaminase (EC 2.6.1.27), encoded by WP_045748903.1 or WP_045749909.1.
Subsystem: Tryptophan metabolism

- L-Asparagine + H2O → L-Aspartate + Ammonium in the cytosol. L-asparaginase (EC 3.5.1.38), encoded by WP_045749323.1.
- L-Aspartate + ATP + L-Glutamine + H2O → AMP + L-Asparagine + L-Glutamate + H+ + Diphosphate in the cytosol. Asparagine synthase (glutamine-hydrolysing) (EC 6.3.5.4), encoded by WP_045749366.1.
Subsystem: Alanine and Aspartate Metabolism

- H2O + Cellobiose → 2 D-Glucose in the cytosol. Beta-glucosidase (EC 3.2.1.74), encoded by WP_052670024.1.
- H2O + Maltose → 2 D-Glucose in the cytosol. Alpha glucosidase (EC 3.2.1.20), encoded by WP_045749302.1 or WP_045749303.1.
Subsystem: Starch and sucrose metabolism

- CoA + 4 H+ + O-Succinylbenzoyl-CoA ⇌ Succinyl-CoA + Benzoyl-CoA in the cytosol. Benzoylsuccinyl-CoA thiolase, no gene assigned.
- 4 H+ + Succinyl-CoA + Benzoate ⇌ Succinate + Benzoyl-CoA in the cytosol. Succinyl:benzoate CoA transferase, no gene assigned.
Subsystem: Aromatic Compound degradation

- Phosphate + Cellobiose ⇌ D-Glucose 1-phosphate + D-Glucose in the cytosol. Cellobiose phosphorylase (EC 2.4.1.20), encoded by WP_045749010.1.
Subsystem: Cellulose Metabolism

- Hydrogen sulfide + L-Serine → L-Cysteine + H2O in the cytosol. L-cysteine (EC 4.2.1.22), no gene assigned.
- Glycine + H+ + Lipoylprotein → CO2 + S Aminomethyldihydrolipoylprotein in the cytosol. Glycine-cleavage complex (EC 1.4.4.2), encoded by WP_045749570.1 and WP_045749571.1.
Subsystem: Glycine, serine and threonine metabolism

- 2-Dehydro-3-deoxy-D-gluconate [extracellular space] + H+ [extracellular space] ⇌ 2-Dehydro-3-deoxy-D-gluconate [cytosol] + H+ [cytosol]. 2-dehydro-3-deoxy-D-gluconate transport via proton symport, reversible, no gene assigned.
Subsystem: Secondary transporters

- Dihydroneopterin → Glycolaldehyde + 2 Amino 4 hydroxy 6 hydroxymethyl 7 8 dihydropteridine in the cytosol. Dihydroneopterin aldolase, no gene assigned.
- 4-Aminobenzoate + 2 Amino 4 hydroxy 6 hydroxymethyl 7 8 dihydropteridine → Dihydropteroate + H2O in the cytosol. Dihydropteroate synthase, no gene assigned.
Subsystem: Folate biosynthesis

- Farnesyl diphosphate + 7 Isopentenyl diphosphate → 7 Diphosphate + All trans Decaprenyl diphosphate in the cytosol. Decaprenyl synthase (EC 2.5.1.91), no gene assigned.
- Isopentenyl diphosphate + All trans Decaprenyl diphosphate → Diphosphate + Undecaprenyl diphosphate in the cytosol. Undecaprenyl-diphosphate synthase, encoded by WP_045748968.1.
Subsystem: Polyprenyl Metabolism

- D-Fructose 1-phosphate ⇌ Dihydroxyacetone phosphate + D-Glyceraldehyde in the cytosol. D Fructose 1 phosphate D glyceraldehyde 3 phosphate lyase (EC 4.1.2.13), encoded by WP_045749925.1.
- GTP + H+ + D-Mannose 1-phosphate → GDP-D-mannose + Diphosphate in the cytosol. Mannose 1 phosphate guanylyltransferase (EC 2.7.7.13), encoded by WP_045749071.1.
Subsystem: Fructose and mannose metabolism

- O2 + Ethanesulfonate + Flavin mononucleotide reduced → Acetaldehyde + FMN + H+ + H2O + Sulfite in the cytosol. FMN dependent monooxygenase  ethanesulfonate, no gene assigned.
Subsystem: Phosphate and sulfur

- FMN + H+ + NADPH → NADP+ + Flavin mononucleotide reduced in the cytosol. FMN reductase  NADPH dependent, encoded by WP_045749348.1.
Subsystem: Membrane bioenergetics

- Alpha-D-Galactose 1-phosphate + H+ + UTP ⇌ Diphosphate + UDPgalactose in the cytosol. Galactose 1 phosphate uridylyltransferase (EC 2.7.7.64), no gene assigned.
Subsystem: Galactose metabolism

- 5,6,7,8-Tetrahydrofolate + S Aminomethyldihydrolipoylprotein → 5,10-Methylenetetrahydrofolate + Ammonium + Dihydrolipolprotein in the cytosol. Glycine cleavage complex (EC 2.1.2.10), encoded by WP_045749568.1.
Subsystem: One carbon pool by folate

- 3 H2O + Beta-1,3/1,4-glucan (Barley, n=4, Glc beta1->3,4 Glc) → 4 D-Glucose in the cytosol. Glucan hydrolysis by beta-1,4- and beta-1,3 glucosidase, encoded by WP_045749353.1 or WP_052670024.1.
- 5 H2O + Beta-1,3/1,4-glucan (Barley, n=6, Glc beta1->3,4 Glc) → 6 D-Glucose in the cytosol. Glucan hydrolysis by beta-1,4- and beta-1,3 glucosidase, encoded by WP_045749353.1 or WP_052670024.1.
Subsystem: Glucan Metabolism

- 4-Aminobutanoate [cytosol] + L-Glutamate [extracellular space] ⇌ L-Glutamate [cytosol] + 4-Aminobutanoate [extracellular space]. 4-aminobutyrate/glutamate antiport, no gene assigned.
Subsystem: Putative Transporters

- D-Glyceraldehyde + H2O + NAD+ → (R)-Glycerate + 2 H+ + NADH in the cytosol. D-Glyceraldehyde dehydrogenase (EC 1.2.1.3), encoded by WP_045748989.1.
Subsystem: Glycerolipid metabolism

- ATP + (R)-Glycerate → 3-Phospho-D-glycerate + ADP + H+ in the cytosol. Glycerate kinase (EC 2.7.1.31), no gene assigned.
Subsystem: Glyoxylate Metabolism

- CO2 + 5,10-Methylenetetrahydrofolate + NADH + Ammonium → Glycine + NAD+ + 5,6,7,8-Tetrahydrofolate in the cytosol. GLYCL 2 (EC 2.1.2.10), encoded by WP_045749568.1.
Subsystem: Nitrogen metabolism

- 1124 H2O + Glycogen (n=1500 repeat units) (glc alpha 1,4/6 glc) → 750 D-Glucose + 375 Maltose in the extracellular space. Glycogen hydrolysis by samylases, encoded by WP_079560571.1.
Subsystem: Glycogen Metabolism

- Glycolate + O2 → Glyoxylate + Hydrogen peroxide in the cytosol. Glycolate oxidase (EC 1.1.3.15), encoded by WP_045749707.1.
Subsystem: Glyoxylate and dicarboxylate metabolism

- (R)-S-Lactoylglutathione ⇌ Reduced glutathione + Methylglyoxal in the cytosol. Glyoxalase I; Ni-dependent (EC 4.4.1.5), no gene assigned.
Subsystem: Calvin cycle/Pentose phosphate pathway

- 2 Reduced glutathione + Hydrogen peroxide → Oxidized glutathione + 2 H2O in the cytosol. Glutathione peridoxase (EC 1.11.1.9), encoded by WP_045749314.1 or WP_045749383.1.
Subsystem: Glutathione metabolism

- CO2 + H2O ⇌ H+ + Bicarbonate in the cytosol. HCO3 equilibration reaction (EC 4.2.1.1), spontaneous (no gene).
Subsystem: Butanoate metabolism

- Acetyl-CoA + 17 H+ + 6 Malonyl-CoA + 12 NADPH → 6 CO2 + 7 CoA + 5 H2O + 12 NADP+ + Tetradecanoate (n-C14:0) in the cytosol. B-ketoacyl synthetase (n-C14:0) (EC 2.3.1.41), encoded by WP_045749196.1 and WP_045749200.1.
Subsystem: Lipids

- Acetyl-CoA + 20 H+ + 7 Malonyl-CoA + 14 NADPH → 7 CO2 + 8 CoA + 6 H2O + Hexadecanoate (n-C16:0) + 14 NADP+ in the cytosol. B-ketoacyl synthetase (palmitate, n-C16:0) (EC 2.3.1.85), encoded by WP_045749196.1 and WP_045749200.1.
Subsystem: Fatty acid elongation

- H2O + Laminaribiose → 2 D-Glucose in the cytosol. Laminaribiase, encoded by WP_052670024.1.
- 14 H2O + Laminarin (n=30 repeat units, beta -1,3 glc) → 15 Laminaribiose in the extracellular space. Laminarinase (extracellular), encoded by WP_045749353.1.
Subsystem: Laminarine Metabolism

- CoA + NAD+ + Propanal ⇌ H+ + NADH + Propanoyl-CoA in the cytosol. Methylmalonate-semialdehyde dehydrogenase (propanol) (EC 1.2.1.87), no gene assigned.
Subsystem: 1 2 Propanediol Catabolism

- H+ + 5,10-Methylenetetrahydrofolate + 2 NADH + Ferredoxin (oxidized form 4:2) ⇌ 5-Methyltetrahydrofolate + 2 NAD+ + Ferredoxin (reduced form 4:2) in the cytosol. 5,10-methylenetetrahydrofolate reductase (Ferredoxin) Electron bifurcating, no gene assigned.
Subsystem: Wood Ljungadhl Pathway

- DTTP + NAD+ → DTDP + H+ + NADP+ in the cytosol. NAD kinase  dTTP (EC 2.7.1.23), no gene assigned.
Subsystem: Nucleotides and nucleic acids

- H+ + Nicotinate + 5-Phospho-alpha-D-ribose 1-diphosphate → Nicotinate D-ribonucleotide + Diphosphate in the cytosol. NAPRTase (EC 2.4.2.11), encoded by WP_045749225.1.
Subsystem: Nicotinate and nicotinamide metabolism

- ATP + H2O → ADP + H+ + Phosphate in the cytosol. Nucleoside-triphosphatase (ATP) (EC 3.6.4.9), encoded by WP_045748696.1 or WP_045749272.1 or WP_079560684.1.
- ATP + H2O → ADP + H+ + Phosphate in the cytosol. ATP maintenance requirement (EC 3.6.1.15, 3.6.1.3, 3.6.1.5), spontaneous (no gene).
Subsystem: Biomass and maintenance functions

- Acetoacetate + Succinyl-CoA → Acetoacetyl-CoA + Succinate in the cytosol. 3-oxoacid CoA-transferase (Succinyl-CoA: acetoacetate) (EC 2.8.3.5), encoded by WP_045749238.1.
Subsystem: Central Metabolism

- 2-Oxoglutarate + CoA + Ferredoxin (oxidized form 4:2) → CO2 + H+ + Succinyl-CoA + Ferredoxin (reduced form 4:2) in the cytosol. Ferredoxin oxidoreductase, no gene assigned.
- ATP + CoA + Succinate ⇌ ADP + Phosphate + Succinyl-CoA in the cytosol. Succinyl-CoA synthetase (ADP-forming) (EC 6.2.1.5), no gene assigned.
Subsystem: Citric Acid Cycle

- H2O + Diphosphate → H+ + 2 Phosphate in the cytosol. Inorganic diphosphatase (EC 3.6.1.1), encoded by WP_045748982.1 or WP_045749339.1.
- H2O + Inorganic triphosphate → H+ + Phosphate + Diphosphate in the cytosol. Inorganic triphosphatase (EC 3.6.1.25), encoded by WP_045748982.1 or WP_045749339.1.
Subsystem: Anaplerotic Reactions

- ATP + Alpha-D-Ribose 5-phosphate ⇌ AMP + H+ + 5-Phospho-alpha-D-ribose 1-diphosphate in the cytosol. Phosphoribosylpyrophosphate synthetase (EC 2.7.6.1), encoded by WP_045749913.1.
Subsystem: Histidine metabolism

- H2O + Raffinose → D-Fructose + Melibiose in the cytosol. Raffinose hydrolyzing enzyme (EC 3.2.1.26), encoded by WP_045748806.1 or WP_079560717.1.
Subsystem: Raffinose Metabolism

- H+ [extracellular space] + Ribitol [extracellular space] → H+ [cytosol] + Ribitol [cytosol]. Ribitol transport in via proton symporter, no gene assigned.
- NAD+ + Ribitol ⇌ H+ + NADH + D-Ribulose in the cytosol. Ribitol dehydrogenase (EC 1.1.1.56), no gene assigned.
Subsystem: Pentose and glucuronate interconversions

- H+ [periplasm] + Salmochelin-S4-Fe-III [extracellular space] → H+ [cytosol] + Salmochelin-S4-Fe-III [periplasm]. Salmochelin S4 Fe III transport via ton system extracellular, no gene assigned.
Subsystem: Transport, Outer Membrane

- ATP [cytosol] + H2O [cytosol] + Sucrose [extracellular space] → ADP [cytosol] + H+ [cytosol] + Phosphate [cytosol] + Sucrose [cytosol]. Sucrose transport in via ABC transport, no gene assigned.
Subsystem: SUC transport

- L-Allo-threonine → Acetaldehyde + Glycine in the cytosol. L-allo-Threonine Aldolase (EC 4.1.2.5), encoded by WP_045749880.1.
- L-Threonine → Acetaldehyde + Glycine in the cytosol. Threonine aldolase (EC 4.1.2.5), encoded by WP_045749880.1.
Subsystem: Glycine, serine, alanine, and threonine metabolism

- DUMP + Reduced FMN + 5,10-Methylenetetrahydrofolate → DTMP + FMN + 5,6,7,8-Tetrahydrofolate in the cytosol. TMDSf (EC 2.1.1.45), no gene assigned.
Subsystem: Nucleotide interconversion

- H2O + UDP-N-acetyl-D-glucosamine → N-Acetyl-D-mannosamine + H+ + UDP in the cytosol. UDP-N-acetyl-D-glucosamine 2-epimerase (Hydrolysis) (EC 5.1.3.7), no gene assigned.
Subsystem: Aminosugar metabolism

- 2 H+ + H2O + Urea → CO2 + 2 Ammonium in the cytosol. Urease (EC 3.5.1.5), no gene assigned.
Subsystem: UREA CYCLE

- 2 H2O + Xylotriose ⇌ 3 D-Xylose in the cytosol. Exo-xylosidase, encoded by WP_052670024.1.
- H2O + Xylobiose ⇌ 2 D-Xylose in the cytosol. Exo-xylosidase, encoded by WP_052670024.1.
Subsystem: Xylan Metabolism